Organism: Mus musculus (translated from human by orthology)

Regulation collected from pathway and interaction resources:
Phosphorylation at Ser510 by Cdk1 [HPRD, KEA, PhosphoSite, SIGNOR, phosphoELM; PMID 1406653, 18669648, 18767875, 20068231]

Target: ENSMUSP00000064328
Identifier: ENSMUSP00000064328